L-lysine biosynthesis via AAA pathway in Didymella exigua CBS 183.55

Class: Amino-acid biosynthesis. Proteins placed by automatic annotation (unreviewed entries).

Sub-pathway: L-alpha-aminoadipate from 2-oxoglutarate
Step 1 of 5: homocitrate synthase (EC 2.3.3.14). Genes: M421DRAFT_101380 (A0A6A5RI45)
  acetyl-CoA + 2-oxoglutarate + H2O = (2R)-homocitrate + CoA + H(+) [RHEA:12929]
Step 3 of 5: homoaconitate hydratase (EC 4.2.1.36). Genes: M421DRAFT_422385 (A0A6A5RHQ9)
  (2R,3S)-homoisocitrate = cis-homoaconitate + H2O [RHEA:15485]

Sub-pathway: L-lysine from L-alpha-aminoadipate (fungal route)
Step 1 of 3: L-aminoadipate-semialdehyde dehydrogenase (EC 1.2.1.31); L-2-aminoadipate reductase (EC 1.2.1.95). Genes: M421DRAFT_419957 (A0A6A5RVT4)
  (S)-2-amino-6-oxohexanoate + NAD(+) + H2O = L-2-aminoadipate + NADH + 2 H(+) [RHEA:12308]
  (S)-2-amino-6-oxohexanoate + NADP(+) + H2O = L-2-aminoadipate + NADPH + 2 H(+) [RHEA:12304]
  (S)-2-amino-6-oxohexanoate + AMP + diphosphate + NADP(+) = L-2-aminoadipate + NADPH + ATP + H(+) [RHEA:46936]
Step 3 of 3: saccharopine dehydrogenase (NAD(+), L-lysine-forming) (EC 1.5.1.7). Genes: M421DRAFT_75686 (A0A6A5R8G0)
  L-saccharopine + NAD(+) + H2O = L-lysine + 2-oxoglutarate + NADH + H(+) [RHEA:12440]
